Sulfur metabolism in Henningerozyma blattae
Subsystem of ecModel (Yeast-Species-GEMs, ec_Tetrapisispora_blattae_GEM), a genome-scale metabolic model of Henningerozyma blattae. It holds 17 reactions and 17 genes.

reaction | equation | compartment | EC | gene rule | PMID
ATP adenylyltransferase | ADP + GTP + H+ -> P1-(5'-adenosyl),P4-(5'-guanosyl) tetraphosphate + phosphate | cytoplasm | 2.7.7.5, 2.7.7.53 | APA1 | -
ATP adenylyltransferase | GDP + GTP + H+ -> P(1),P(4)-bis(5'-guanosyl) tetraphosphate + phosphate | cytoplasm | 2.7.7.5, 2.7.7.53 | APA1 | -
O-acetylhomoserine (thiol)-lyase | methanethiol + O-acetyl-L-homoserine -> acetate + H+ + L-methionine | cytoplasm | 2.5.1.47, 2.5.1.49 | MET17 | -
sulfate adenylyltransferase | ATP + H+ + sulphate -> 5'-adenylyl sulfate + diphosphate | cytoplasm | 2.7.7.4 | MET3 | -
adenylyl-sulfate kinase (No1) | 5'-adenylyl sulfate + ATP + 6.3131e-05 prot_I2GZ20 -> 3'-phospho-5'-adenylyl sulfate + ADP + H+ | cytoplasm | - | MET14 | -
phosphoadenylyl-sulfate reductase (thioredoxin) | 3'-phospho-5'-adenylyl sulfate + TRX1 -> adenosine 3',5'-bismonophosphate + 2 H+ + sulphite + TRX1 disulphide | cytoplasm | 1.8.4.8 | (TRX2 and MET16) or (TRX1 and MET16) | -
3',5'-bisphosphate nucleotidase | adenosine 3',5'-bismonophosphate + H2O -> AMP + phosphate | cytoplasm | 3.1.3.7 | MET22 | -
sulfite reductase (NADPH2) | 5 H+ + 3 NADPH + sulphite -> 3 H2O + hydrogen sulfide + 3 NADP(+) | cytoplasm | 1.8.1.2 | MET10 and MET5 | -
cysteine synthase | hydrogen sulfide + O-acetyl-L-serine -> acetate + H+ + L-cysteine | cytoplasm | 2.5.1.47, 2.5.1.49 | MET17 | -
cystathionine gamma-synthase | L-cysteine + O-acetyl-L-homoserine -> acetate + H+ + L-cystathionine | cytoplasm | 2.5.1.48 | STR2 | -
O-acetylhomoserine (thiol)-lyase | hydrogen sulfide + O-acetyl-L-homoserine -> acetate + H+ + L-homocysteine | cytoplasm | 2.5.1.47, 2.5.1.49 | MET17 | -
sulfate adenylyltransferase (ADP) | ADP + H+ + sulphate -> 5'-adenylyl sulfate + phosphate | cytoplasm | 2.7.7.5, 2.7.7.53 | APA1 | -
(R)-lactate:ferricytochrome-c 2-oxidoreductase | (R)-lactate [cytoplasm] + 2 ferricytochrome c [mitochondrion] -> 2 ferrocytochrome c [mitochondrion] + pyruvate [cytoplasm] | several | 1.1.2.4, 1.1.99.- | (DLD1 and CYC7) or (DLD1 and CYC1) or (CYC7 and DLD3) or (DLD3 and CYC1) | -
ferrocytochrome-c:hydrogen-peroxide oxidoreductase (arm) | 2 ferrocytochrome c + hydrogen peroxide -> pmet_r_0437 | mitochondrion | - | (CYC7 and CCP1) or (CYC1 and CCP1) | -
ferrocytochrome-c:hydrogen-peroxide oxidoreductase (No1) | pmet_r_0437 [mitochondrion] + 2.7778e-07 prot_I2H1Y6 [cytoplasm] + 2.7778e-07 prot_I2H3D5 [cytoplasm] -> 2 ferricytochrome c [mitochondrion] + 2 H2O [mitochondrion] | several | - | CYC7 and CCP1 | -
(R)-lactate:ferricytochrome-c 2-oxidoreductase | (R)-lactate + 2 ferricytochrome c -> 2 ferrocytochrome c + pyruvate | mitochondrion | 1.1.2.4, 1.1.99.- | (DLD2 and CYC7) or (DLD2 and CYC1) | -
ferrocytochrome-c:hydrogen-peroxide oxidoreductase (No2) | pmet_r_0437 [mitochondrion] + 2.7778e-07 prot_I2H1Y6 [cytoplasm] -> 2 ferricytochrome c [mitochondrion] + 2 H2O [mitochondrion] | several | - | CCP1 | -